D-gluconate degradation in Buteo japonicus

Class: Carbohydrate acid metabolism. Proteins placed by automatic annotation (unreviewed entries).

Member: gluconokinase (EC 2.7.1.12). Genes: ENSBJAG00000015865.1 (A0A8C0C079)
  D-gluconate + ATP = 6-phospho-D-gluconate + ADP + H(+) [RHEA:19433]
